Gluconeogenesis in Smittium simulii

Class: Carbohydrate biosynthesis. Proteins placed by automatic annotation (unreviewed entries).

Member: triose-phosphate isomerase (EC 5.3.1.1). Genes: BB561_003771 (A0A2T9YJL4)
  D-glyceraldehyde 3-phosphate = dihydroxyacetone phosphate [RHEA:18585]
Member: phosphoenolpyruvate carboxykinase (ATP) (EC 4.1.1.49). Genes: BB561_000744 (A0A2T9YXT5)
  oxaloacetate + ATP = phosphoenolpyruvate + ADP + CO2 [RHEA:18617]
Member: pyruvate carboxylase (EC 6.4.1.1). Genes: BB561_002136 (A0A2T9YRK3)
  hydrogencarbonate + pyruvate + ATP = oxaloacetate + ADP + phosphate + H(+) [RHEA:20844]
